Pathway: D-Amino acid metabolism - Methylocystis hydrogenophila
KEGG pathway msc00470
Organism: Methylocystis hydrogenophila (Prokaryotes > Bacteria > Alphaproteobacteria > Methylocystis)
Genes are placed on KEGG's reference pathway by orthology. The organism may not use every step.
Class: Metabolism > Metabolism of other amino acids

## Reactions
- D-Ornithine <=> 5-Amino-2-oxopentanoic acid. D-Ornithine + 2-Oxo acid <=> 5-Amino-2-oxopentanoic acid + D-Amino acid (R02459, EC 2.6.1.21). Catalysed by D-alanine transaminase: BN69_0458.
- D-Arginine <=> 5-Guanidino-2-oxopentanoate. D-Arginine + 2-Oxo acid <=> 5-Guanidino-2-oxopentanoate + D-Amino acid (R02924, EC 2.6.1.21). Catalysed by D-alanine transaminase: BN69_0458.
- L-Alanine <=> D-Alanine (R00401, EC 5.1.1.1). Catalysed by alanine racemase: alr (BN69_0873).
- D-Alanine <=> Pyruvate. D-Alanine + 2-Oxoglutarate <=> Pyruvate + D-Glutamate (R01148, EC 2.6.1.21). Catalysed by D-alanine transaminase: BN69_0458.
- D-Alanine => D-Alanyl-D-alanine. ATP + 2 D-Alanine <=> ADP + Orthophosphate + D-Alanyl-D-alanine (R01150, EC 6.3.2.4). Catalysed by D-alanine-D-alanine ligase: ddl (BN69_0672).
- D-Alanine <=> Pyruvate. D-Amino acid + Pyruvate <=> 2-Oxo acid + D-Alanine (R01344, EC 2.6.1.21). Catalysed by D-alanine transaminase: BN69_0458.
- D-Glutamine => D-Glutamate. D-Glutamine + H2O <=> D-Glutamate + Ammonia (R01579, EC 3.5.1.2). Catalysed by phosphoribosylformylglycinamidine synthase subunit PurQ / glutaminase: BN69_2952.
- D-Glutamate => UDP-N-acetylmuramoyl-L-alanyl-D-glutamate. ATP + UDP-N-acetylmuramoyl-L-alanine + D-Glutamate <=> ADP + Orthophosphate + UDP-N-acetylmuramoyl-L-alanyl-D-glutamate (R02783, EC 6.3.2.9). Catalysed by UDP-N-acetylmuramoylalanine--D-glutamate ligase: murD (BN69_0679).
- N-Acetyl-D-glutamate <=> N-Acetyl-L-glutamate (R13097, EC 5.1.1.25). Catalysed by L-Ala-D/L-Glu epimerase / N-acetyl-D-glutamate racemase: BN69_2445.
- L-Glutamate <=> D-Glutamate (R00260, EC 5.1.1.3). Catalysed by glutamate racemase: murI (BN69_2511).
- D-Phenylalanine <=> Phenylpyruvate. D-Phenylalanine + 2-Oxoglutarate <=> Phenylpyruvate + D-Glutamate (R01582, EC 2.6.1.21). Catalysed by D-alanine transaminase: BN69_0458.
- LL-2,6-Diaminoheptanedioate <=> meso-2,6-Diaminoheptanedioate (R02735, EC 5.1.1.7). Catalysed by diaminopimelate epimerase: dapF (BN69_0518).
- meso-2,6-Diaminoheptanedioate => L-Lysine. meso-2,6-Diaminoheptanedioate <=> L-Lysine + CO2 (R00451, EC 4.1.1.20). Catalysed by diaminopimelate decarboxylase: BN69_2307.
- D-Lysine => 6-Amino-2-oxohexanoate. D-Lysine + 2-Oxo acid <=> 6-Amino-2-oxohexanoate + D-Amino acid (R02851, EC 2.6.1.21). Catalysed by D-alanine transaminase: BN69_0458.
